Phospholipid metabolism in Candidatus Vecturithrix granuli

Class: Lipid metabolism. Proteins placed by automatic annotation (unreviewed entries).

Member: acyl phosphate:glycerol-3-phosphate acyltransferase (EC 2.3.1.275). Genes: plsY (U27_04763, A0A081BZP1)
  an acyl phosphate + sn-glycerol 3-phosphate = a 1-acyl-sn-glycero-3-phosphate + phosphate [RHEA:34075]
Member: phosphate acyltransferase (EC 2.3.1.274). Genes: plsX (U27_01336, A0A081CA31)
  a fatty acyl-[ACP] + phosphate = an acyl phosphate + holo-[ACP] [RHEA:42292]
